# Riboflavin metabolism - Emticicia sp. 21SJ11W-3
KEGG pathway emz00740
Organism: Emticicia sp. 21SJ11W-3 (Prokaryotes > Bacteria > Bacteroidota > Emticicia)
Derived from the reference map by orthology, which does not show that the pathway is active here.
Class: Metabolism > Metabolism of cofactors and vitamins

Riboflavin biosynthesis, plants and bacteria, GTP => riboflavin/FMN/FAD (module M00125, partly present):
Step 1: GTP => 2,5-Diamino-6-(5-phospho-D-ribosylamino)pyrimidin-4(3H)-one. GTP + 4 H2O <=> Formate + 2,5-Diamino-6-(5-phospho-D-ribosylamino)pyrimidin-4(3H)-one + 2 Orthophosphate (R00425, EC 3.5.4.25). Catalysed by 3,4-dihydroxy 2-butanone 4-phosphate synthase / GTP cyclohydrolase II: MB380_06305.
Step 2: 2,5-Diamino-6-(5-phospho-D-ribosylamino)pyrimidin-4(3H)-one => 5-Amino-6-(5'-phosphoribosylamino)uracil. 2,5-Diamino-6-(5-phospho-D-ribosylamino)pyrimidin-4(3H)-one + H2O <=> 5-Amino-6-(5'-phosphoribosylamino)uracil + Ammonia (R03459, EC 3.5.4.26). Catalysed by diaminohydroxyphosphoribosylaminopyrimidine deaminase / 5-amino-6-(5-phosphoribosylamino)uracil reductase: ribD (MB380_20010).
Step 3: 5-Amino-6-(5'-phosphoribosylamino)uracil => 5-Amino-6-(5'-phospho-D-ribitylamino)uracil. 5-Amino-6-(5'-phospho-D-ribitylamino)uracil + NADP+ <=> 5-Amino-6-(5'-phosphoribosylamino)uracil + NADPH + H+ (R03458, EC 1.1.1.193). Catalysed by diaminohydroxyphosphoribosylaminopyrimidine deaminase / 5-amino-6-(5-phosphoribosylamino)uracil reductase: ribD.
Step 4: 5-Amino-6-(5'-phospho-D-ribitylamino)uracil => 5-Amino-6-(1-D-ribitylamino)uracil. Reaction R07280. No gene is listed for this step.
Step 5: New starting compound: D-Ribulose 5-phosphate => L-3,4-Dihydroxybutan-2-one 4-phosphate. D-Ribulose 5-phosphate <=> L-3,4-Dihydroxybutan-2-one 4-phosphate + Formate (R07281, EC 4.1.99.12). Catalysed by 3,4-dihydroxy 2-butanone 4-phosphate synthase / GTP cyclohydrolase II: MB380_06305.
Step 6: 5-Amino-6-(1-D-ribitylamino)uracil + L-3,4-Dihydroxybutan-2-one 4-phosphate => 6,7-Dimethyl-8-(D-ribityl)lumazine. 5-Amino-6-(1-D-ribitylamino)uracil + L-3,4-Dihydroxybutan-2-one 4-phosphate <=> 6,7-Dimethyl-8-(D-ribityl)lumazine + 2 H2O + Orthophosphate (R04457, EC 2.5.1.78). Catalysed by 6,7-dimethyl-8-ribityllumazine synthase: ribH (MB380_00545).
Step 7: 6,7-Dimethyl-8-(D-ribityl)lumazine => Riboflavin. 2 6,7-Dimethyl-8-(D-ribityl)lumazine <=> Riboflavin + 5-Amino-6-(1-D-ribitylamino)uracil (R00066, EC 2.5.1.9). Catalysed by riboflavin synthase: MB380_04110.
Step 8: Riboflavin => FMN. ATP + Riboflavin <=> ADP + FMN (R00549, EC 2.7.1.26). Catalysed by riboflavin kinase / FMN adenylyltransferase: MB380_10110.
Step 9: FMN => FAD. ATP + FMN <=> Diphosphate + FAD (R00161, EC 2.7.7.2). Catalysed by riboflavin kinase / FMN adenylyltransferase: MB380_10110.

Further reactions:
Prenol => Dimethylallyl phosphate. Prenol + ATP <=> Dimethylallyl phosphate + ADP (R12897, EC 2.7.1.-). Catalysed by hydroxyethylthiazole kinase: thiM (MB380_14060).
